Protein translocation > peroxisome
Ceratophyllum demersum, MapMan bin assignment (PLAZA 5.0)

Identifier: 23.4
Parent bin: Protein translocation
Child terms with annotated genes: Protein translocation > peroxisome > importomer translocation system (17); Protein translocation > peroxisome > PEX19 insertion system (5)

Protein translocation > peroxisome > importomer translocation system (17):
- CDE05G2328
- CDE07G1567
- CDE11G0983
- CDE05G2641
- CDE05G3137
- CDE05G2632
- CDE05G2618
- CDE04G3419
- CDE05G0277
- CDE10G0374
- CDE05G1861
- CDE04G1330
- CDE05G2368
- CDE05G0315
- CDE02G2199
- CDE02G4798
- CDE06G1722

Protein translocation > peroxisome > PEX19 insertion system (5):
CDE02G4061 CDE09G1113 CDE11G0368 CDE11G0585 CDE11G1226
